Protein homeostasis > ubiquitin-proteasome system > membrane-associated protein degradation > ER-associated protein degradation (ERAD) > delivery to proteasome > ubiquitin-proteasome shuttle factor (RAD23)
Glycine max, MapMan bin assignment (MapMan store resource 533)

Identifier: 19.2.4.2.4.1
Parent bin: Protein homeostasis > ubiquitin-proteasome system > membrane-associated protein degradation > ER-associated protein degradation (ERAD) > delivery to proteasome

Genes assigned to this bin (9):
- glyma.15g002000
- LOC100778187 (ubiquitin receptor RAD23b)
- LOC100804038 (ubiquitin receptor RAD23b)
- LOC100809066 (putative DNA repair protein RAD23-3-like)
- LOC100813881 (ubiquitin receptor RAD23c-like)
- LOC100814162 (ubiquitin receptor RAD23c)
- LOC100817821 (ubiquitin receptor RAD23d)
- LOC100818012 (ubiquitin receptor RAD23c)
- LOC100819019 (putative DNA repair protein RAD23-1-like)
